Ubiquinone biosynthesis in Legionella londiniensis

Class: Cofactor biosynthesis. Proteins placed by automatic annotation (unreviewed entries).

Member: 4-hydroxybenzoate polyprenyltransferase (EC 2.5.1.39). Genes: ubiA (Llon_0556, A0A0W0VQB7)
  all-trans-octaprenyl diphosphate + 4-hydroxybenzoate = 4-hydroxy-3-(all-trans-octaprenyl)benzoate + diphosphate [RHEA:27782]
Member: 2-methoxy-6-polyprenyl-1,4-benzoquinol methylase (EC 2.1.1.201); demethylmenaquinone methyltransferase (EC 2.1.1.163). Genes: ubiE (Llon_1951, A0A0W0VI33)
  a 2-methoxy-6-(all-trans-polyprenyl)benzene-1,4-diol + S-adenosyl-L-methionine = a 5-methoxy-2-methyl-3-(all-trans-polyprenyl)benzene-1,4-diol + S-adenosyl-L-homocysteine + H(+) [RHEA:28286]
  a 2-demethylmenaquinol + S-adenosyl-L-methionine = a menaquinol + S-adenosyl-L-homocysteine + H(+) [RHEA:42640]
Member: 3-demethylubiquinol 3-O-methyltransferase (EC 2.1.1.64); 2-polyprenyl-6-hydroxyphenol methylase (EC 2.1.1.222). Genes: ubiG (Llon_1206, A0A0W0VLX9)
  a 3-demethylubiquinol + S-adenosyl-L-methionine = a ubiquinol + S-adenosyl-L-homocysteine + H(+) [RHEA:44380]
  a 3-(all-trans-polyprenyl)benzene-1,2-diol + S-adenosyl-L-methionine = a 2-methoxy-6-(all-trans-polyprenyl)phenol + S-adenosyl-L-homocysteine + H(+) [RHEA:31411]
Member: 3-demethoxyubiquinol 3-hydroxylase (EC 1.14.99.60). Genes: coq7 (Llon_2153, A0A0W0VHG2)
  a 5-methoxy-2-methyl-3-(all-trans-polyprenyl)benzene-1,4-diol + AH2 + O2 = a 3-demethylubiquinol + A + H2O [RHEA:50908]
Other members. Genes: ubiJ (Llon_1952, A0A0W0VI39), ubiB (Llon_1953, A0A0W0VI40), ubiK (Llon_1178, A0A0W0VLW2), ubiH_1 (Llon_0952, A0A0W0VNP4), ubiH_2 (Llon_0953, A0A0W0VNY6)
